Glycerophospholipid metabolism in Lampropedia puyangensis

Class: Membrane lipid metabolism. Proteins placed by automatic annotation (unreviewed entries).

Member: glycerol-3-phosphate dehydrogenase [NAD(P)(+)] (EC 1.1.1.94); glycerol-3-phosphate dehydrogenase (NAD(+)) (EC 1.1.1.8). Genes: gpsA (E9531_06305, A0A4S8FAD8)
  sn-glycerol 3-phosphate + NAD(+) = dihydroxyacetone phosphate + NADH + H(+) [RHEA:11092]
  sn-glycerol 3-phosphate + NADP(+) = dihydroxyacetone phosphate + NADPH + H(+) [RHEA:11096]
